Organism: Vibrio chagasii. Proteins placed by automatic annotation (unreviewed entries).

Sub-pathway: (S)-allantoin from urate
Step 3 of 3: 2-oxo-4-hydroxy-4-carboxy-5-ureidoimidazoline decarboxylase (EC 4.1.1.97). Genes: BTO10_07460 (A0A2S7VS37)
  5-hydroxy-2-oxo-4-ureido-2,5-dihydro-1H-imidazole-5-carboxylate + H(+) = (S)-allantoin + CO2 [RHEA:26301]

Pathway: urate degradation (purine metabolism) in Vibrio chagasii.
